Beta-ketoadipate pathway in Pseudomonas alkylphenolica

Class: Aromatic compound metabolism. Proteins placed by automatic annotation (unreviewed entries).

Sub-pathway: 5-oxo-4,5-dihydro-2-furylacetate from catechol
Step 1 of 3: catechol 1,2-dioxygenase (EC 1.13.11.1). Genes: catA (GPJ81_00540, A0A077FLY4), catA (GPJ81_13300, A0A6I6GT06)
  catechol + O2 = cis,cis-muconate + 2 H(+) [RHEA:23852]
Step 3 of 3: muconolactone Delta-isomerase (EC 5.3.3.4). Genes: catC (GPJ81_00545, A0A077FFY7), catC (GPJ81_13305, A0A6I6H8F6)
  (S)-muconolactone = (4,5-dihydro-5-oxofuran-2-yl)-acetate [RHEA:12348]

Sub-pathway: acetyl-CoA and succinyl-CoA from 3-oxoadipate
Step 1 of 2: 3-oxoadipate CoA-transferase (EC 2.8.3.6). Genes: GPJ81_05605 (A0A077F8M5), GPJ81_16250 (A0A077FAH7), GPJ81_16245 (A0A077FGL9), GPJ81_05610 (A0A6I6H240)
  3-oxoadipate + succinyl-CoA = 3-oxoadipyl-CoA + succinate [RHEA:12048]
